A KEGG organism pathway
Organism: Candidatus Planktophila sulfonica (Prokaryotes > Bacteria > Actinomycetota > Planktophila)
Derived from the reference map by orthology, which does not show that the pathway is active here.

Genes
* A1sIA56_03775: DNA polymerase III subunit epsilon [K02342; EC 2.7.7.7]
* A1sIA56_02775: DNA polymerase III subunit alpha [K02337; EC 2.7.7.7]
* A1sIA56_06385: DNA polymerase III subunit gamma/tau [K02343; EC 2.7.7.7]
* A1sIA56_00155: DNA polymerase III subunit delta' [K02341; EC 2.7.7.7]
* A1sIA56_01970: DNA polymerase III subunit delta [K02340; EC 2.7.7.7]
* A1sIA56_00010: DNA polymerase III subunit beta [K02338; EC 2.7.7.7]
* A1sIA56_06770: replicative DNA helicase [K02314; EC 5.6.2.3]
* A1sIA56_01715: DNA primase [K02316; EC 2.7.7.101]
* A1sIA56_06790: single-strand DNA-binding protein [K03111]
* A1sIA56_01410: probable phosphoglycerate mutase [K22316; EC 3.1.26.4, 3.1.3.73]
* A1sIA56_02470: ribonuclease HII [K03470; EC 3.1.26.4]
* A1sIA56_01930: DNA ligase (NAD+) [K01972; EC 6.5.1.2]

Name of this pathway: DNA replication - Candidatus Planktophila sulfonica
KEGG pathway psuf03030
Class: Genetic Information Processing > Replication and repair
